7,8-dihydroneopterin triphosphate biosynthesis in Phytophthora infestans T30-4

Class: Cofactor biosynthesis. Proteins placed by automatic annotation (unreviewed entries).

Other members. Genes: PITG_08955 (D0NDK8)
